Organism: Oryza sativa Japonica Group
Source: MapMan bin assignment (MapMan store resource 541)

Genes assigned to this bin (7):
LOC4333422 LOC4324288 LOC9268829 LOC4352642 LOC4338177 LOC4352280 LOC4324285

MapMan bin: Cell division > cell cycle organisation > cell cycle control > CYCLIN regulatory protein activities > regulatory protein (CYCA)
Identifier: 13.2.1.1.1
Parent bin: Cell division > cell cycle organisation > cell cycle control > CYCLIN regulatory protein activities
